A KEGG organism pathway
Organism: Dipodomys ordii (Ord's kangaroo rat) (Eukaryotes > Animals > Mammals > Rodents)
The steps and any description are KEGG's general ones. This genome's genes are matched to them by orthology.

## Interactions and regulation (reference wiring, genes placed by orthology)
Sp1 binds Zbtb17.
Cebpa induces expression of Per2.
Lyl1 binds Tcf3.
Spi1 induces expression of Cd14, Itgam and 105984812 [FCGR1A].
Rxra/Rxrb/Rxrg binds Pparg.
Sin3a binds Ncor1.
Nfkbiz binds Nfkb1/Rela.

## Genes
Hpgd (105993587): 15-hydroxyprostaglandin dehydrogenase [NAD(+)] [K00069; EC 1.1.1.141]
Fut8 (105986028): alpha-(1,6)-fucosyltransferase isoform X1 [K00717; EC 2.4.1.68]
Plat (105993280): tissue-type plasminogen activator isoform X1 [K01343; EC 3.4.21.68]
Plau (105992685): urokinase-type plasminogen activator [K01348; EC 3.4.21.73]
105992458: granzyme B-like [K01353; EC 3.4.21.79]
105992478: granzyme B-like [K01353; EC 3.4.21.79]
105992489: granzyme B-like [K01353; EC 3.4.21.79]
105980671: stromelysin-1-like [K01394; EC 3.4.24.17]
Mmp9 (105981538): matrix metalloproteinase-9 [K01403; EC 3.4.24.35]
Wnt16 (105988365): wingless-type MMTV integration site family, member 16 [K01558]
Bax (105994373): apoptosis regulator BAX [K02159]
Bcl2a1 (105982409): bcl-2-related protein A1 [K02162]
Cdk9 (105989443): cyclin-dependent kinase 9 [K02211; EC 2.7.11.22, 2.7.11.23]
Nfkb1 (105991225): nuclear factor NF-kappa-B p105 subunit [K02580]
Ngfr (106001021): tumor necrosis factor receptor superfamily member 16 [K02583]
Per2 (105980672): period circadian protein homolog 2 [K02633]
Cd40 (105981696): tumor necrosis factor receptor superfamily member 5 isoform X1 [K03160]
Traf1 (105996183): TNF receptor-associated factor 1 [K03172]
Ntrk1 (105996438): high affinity nerve growth factor receptor [K03176; EC 2.7.10.1]
Etv6 (105992212): transcription factor ETV6 [K03211]
Polk (105992438): DNA polymerase kappa isoform X1 [K03511; EC 2.7.7.7]
Pdgfa (105990925): platelet-derived growth factor subunit A isoform X1 [K04359]
Elk4 (105986371): ETS domain-containing protein Elk-4 [K04376]
Myc (105992358): myc proto-oncogene protein [K04377]
Il1r2 (105988217): interleukin-1 receptor type 2 isoform X1 [K04387]
Tgfbr2 (105994860): TGF-beta receptor type-2 [K04388; EC 2.7.11.30]
Cd14 (105988656): monocyte differentiation antigen CD14 isoform X1 [K04391]
Gadd45a (105988868): growth arrest and DNA damage-inducible protein GADD45 alpha [K04402]
Gadd45b (105990235): growth arrest and DNA damage-inducible protein GADD45 beta [K04402]
Gadd45g (106001326): growth arrest and DNA damage-inducible protein GADD45 gamma [K04402]
Tp53 (105983546): cellular tumor antigen p53 isoform X1 [K04451]
Ddit3 (105989294): DNA damage-inducible transcript 3 protein [K04452]
Max (105986278): protein max isoform X1 [K04453]
Mef2c (105985369): myocyte-specific enhancer factor 2C isoform X1 [K04454]
Bcl2l1 (105981697): bcl-2-like protein 1 isoform X1 [K04570]
Ncor1 (105985720): nuclear receptor corepressor 1 [K04650]
Smad1 (105995715): mothers against decapentaplegic homolog 1 [K04676]
Sp1 (105997935): transcription factor Sp1 [K04684]
Atm (105980824): serine-protein kinase ATM isoform X1 [K04728; EC 2.7.11.1]
Rela (105989242): transcription factor p65 isoform X1 [K04735]
Il3 (105998923): interleukin 3 [K04736]
Il2rb (105992027): interleukin-2 receptor subunit beta [K05069]
Igf1r (105982453): insulin-like growth factor 1 receptor [K05087; EC 2.7.10.1]
Csf1r (105992611): macrophage colony-stimulating factor 1 receptor [K05090; EC 2.7.10.1]
Flt3 (105993900): receptor-type tyrosine-protein kinase FLT3 [K05092; EC 2.7.10.1]
Flt1 (105993915): vascular endothelial growth factor receptor 1 isoform X1 [K05096; EC 2.7.10.1]
105999329: vascular endothelial growth factor receptor kdr-like [K05096; EC 2.7.10.1]
Met (105988408): hepatocyte growth factor receptor [K05099; EC 2.7.10.1]
Gria3 (105986951): glutamate receptor 3 [K05199]
105991559: alpha-defensin 15-like [K05230]
105991560: defensin-5-like [K05230]
105991583: defensin-5-like [K05230]
106001835: neutrophil defensin 8-like [K05230]
Il6 (105991375): interleukin-6 [K05405]
Cd86 (105988000): T-lymphocyte activation antigen CD86 isoform X1 [K05413]
Csf2 (105998946): granulocyte-macrophage colony-stimulating factor [K05427]
Igf1 (105988510): insulin-like growth factor I isoform X1 [K05459]
Ptk2 (105992308): focal adhesion kinase 1 [K05725; EC 2.7.10.2]
Hdac1 (105988767): histone deacetylase 1 [K06067; EC 3.5.1.98]
Hdac2 (105998184): histone deacetylase 2 isoform X1 [K06067; EC 3.5.1.98]
Itgam (105982150): integrin alpha M [K06461]
105984812: high affinity immunoglobulin gamma Fc receptor I [K06498]
Prom1 (105980130): prominin 1 [K06532]
Tspan7 (105993475): tetraspanin-7 [K06571]
Itgb7 (105997942): integrin beta-7 [K06590]
Cdkn2c (105990024): cyclin-dependent kinase inhibitor 2C [K06622]
Cdkn1b (105992216): cyclin-dependent kinase inhibitor 1B [K06624]
Cdkn1a (105995758): cyclin-dependent kinase inhibitor 1 [K06625]
Ccna2 (105989867): cyclin-A [K06627]
Ccna1 (105997145): cyclin-A [K06627]
Mdm2 (105990389): E3 ubiquitin-protein ligase Mdm2 [K06643; EC 2.3.2.27]
Foxo1 (105997128): forkhead box protein O1 [K07201]
Hhex (105999336): hematopoietically-expressed homeobox protein HHEX [K08024]
Runx1 (105994104): runt-related transcription factor 1 isoform X1 [K08367]
Rxra (105995651): retinoic acid receptor RXR-alpha [K08524]
Rxrb (105999883): retinoic acid receptor RXR-beta isoform X1 [K08525]
Rxrg (105989632): retinoic acid receptor RXR-gamma isoform X1 [K08526]
Rara (106003262): retinoic acid receptor alpha [K08527]
Pparg (105981285): peroxisome proliferator-activated receptor gamma [K08530]
Nr4a3 (105990760): nuclear receptor subfamily 4 group A member 3 [K08559]
Cdk14 (105992968): cyclin-dependent kinase 14 isoform X1 [K08821; EC 2.7.11.22]
Bmp2k (105988474): BMP-2-inducible protein kinase [K08854; EC 2.7.11.1]
Maf (105982975): LOW QUALITY PROTEIN: transcription factor Maf [K09035]
Atf1 (105987424): cyclic AMP-dependent transcription factor ATF-1 [K09053]
Cebpa (105993173): CCAAT\/enhancer-binding protein alpha [K09055]
Tcf3 (105990450): transcription factor E2-alpha isoform X1 [K09063]
Tfe3 (105997833): transcription factor E3 isoform X1 [K09105]
Mycn (105983661): N-myc proto-oncogene protein [K09109]
106001634: N-myc proto-oncogene protein-like [K09109]
Kmt2a (105980771): histone-lysine N-methyltransferase 2A [K09186; EC 2.1.1.354]
Wt1 (105988076): Wilms tumor protein isoform X1 [K09234]
Rel (105990215): proto-oncogene c-Rel [K09254]
Runx2 (105987726): runt-related transcription factor 2 [K09278]
Hmga2 (105987335): high mobility group protein HMGI-C [K09283]
Pax8 (106001195): paired box protein Pax-8 isoform X1 [K09293]
Zeb1 (105984506): zinc finger E-box-binding homeobox 1 isoform X1 [K09299]
Tlx1 (105986592): T-cell leukemia homeobox protein 1 [K09340]
Pbx1 (105989664): pre-B-cell leukemia transcription factor 1 isoform X1 [K09355]
Pax3 (105992390): paired box protein Pax-3 isoform X1 [K09381]
Pax7 (105998650): paired box protein Pax-7 isoform X1 [K09381]
Pax5 (105993421): paired box protein Pax-5 isoform X1 [K09383]
Etv1 (105991373): ETS translocation variant 1 [K09431]
Erg (105994116): transcriptional regulator ERG isoform X1 [K09435]
Fli1 (105980816): Friend leukemia integration 1 transcription factor [K09436]
Spi1 (105996020): transcription factor PU.1 [K09438]
Mitf (105981384): microphthalmia-associated transcription factor isoform X1 [K09455]
Tmprss2 (105993941): transmembrane protease serine 2 isoform X1 [K09633; EC 3.4.21.122]
Cxcl8 (105988541): interleukin-8 [K10030]
Cebpb (106002965): CCAAT\/enhancer-binding protein beta [K10048]
Cebpe (105992496): CCAAT\/enhancer-binding protein epsilon [K10051]
Runx1t1 (105982858): CBFA2/RNUX1 translocation partner 1 [K10053]
Pml (105982530): protein PML isoform X1 [K10054; EC 2.3.2.-]
Zbtb16 (105980822): zinc finger and BTB domain-containing protein 16 isoform X1 [K10055]
Jup (106003238): junction plakoglobin isoform X1 [K10056]
Igfbp3 (105998267): insulin-like growth factor-binding protein 3 [K10138]
106002924: insulin-like growth factor-binding protein 3 [K10138]
Ddb2 (105996079): DNA damage-binding protein 2 isoform X1 [K10140]
Ccnd2 (105991130): G1/S-specific cyclin-D2 [K10151]
Zbtb17 (105989956): zinc finger and BTB domain-containing protein 17 [K10500]
106000422: uncharacterized protein LOC106000422 [K10784]
Mpo (105983334): myeloperoxidase [K10789; EC 1.11.2.2]
105984791: histone H3 [K11253]
H3f3b (106003099): histone H3.3 [K11253]
Nsd2 (105991263): histone-lysine N-methyltransferase NSD2 [K11424; EC 2.1.1.357]
Dot1l (105990338): histone-lysine N-methyltransferase, H3 lysine-79 specific [K11427; EC 2.1.1.360]
Kdm6a (105996650): lysine-specific demethylase 6A [K11447; EC 1.14.11.68]
Jmjd1c (105986290): jumonji domain-containing protein 1C [K11449; EC 1.14.11.-]
105984494: polycomb complex protein BMI-1 [K11459]
Sin3a (105982454): paired amphipathic helix protein Sin3a [K11644]
Ddx5 (106003078): probable ATP-dependent RNA helicase DDX5 [K12823; EC 5.6.2.7]
Fus (105982131): RNA-binding protein FUS isoform X1 [K13098]
Prcc (105996534): proline-rich protein PRCC [K13105]
Ewsr1 (105984266): RNA-binding protein EWS [K13209]
Bak1 (105999887): bcl-2 homologous antagonist/killer [K14021]
Nfkbiz (105991527): NF-kappa-B inhibitor zeta [K14242]
Taf15 (105983226): TATA-binding protein-associated factor 2N [K14651]
Men1 (105989266): menin [K14970]
Aff1 (105995931): AF4/FMR2 family member 1 [K15184]
Mllt3 (105988972): YEATS domain-containing protein 1/3 [K15187]
Mllt1 (105990492): YEATS domain-containing protein 1/3 [K15187]
Ccnt1 (105987515): cyclin T [K15188]
Ccnt2 (105996630): cyclin T [K15188]
Slc45a3 (105986555): solute carrier family 45 member 3 [K15379]
Arnt2 (105982274): aryl hydrocarbon receptor nuclear translocator 2 [K15589]
Etv4 (105997527): ETS translocation variant 4 isoform X1 [K15592]
Etv5 (105999710): ETS translocation variant 5 [K15593]
Lyl1 (105999225): protein lyl-1 [K15604]
Klf3 (105980291): Krueppel-like factor 3 [K15605]
Pbx3 (105989446): pre-B-cell leukemia transcription factor 3 isoform X1 [K15610]
Lmo2 (105988123): rhombotin-2 [K15612]
Meis1 (105990219): homeobox protein Meis1 isoform X1 [K15613]
Six1 (105984540): homeobox protein SIX1 [K15614]
Six4 (105984562): homeobox protein SIX4 [K15615]
Eya1 (105994781): eyes absent homolog 1 isoform X1 [K15616; EC 3.1.3.48]
Ldb1 (105986721): LIM domain-binding protein 1 [K15617]
Bcl6 (105987985): B-cell lymphoma 6 protein [K15618]
Baiap3 (105981921): BAI1-associated protein 3 [K15621]
Mlf1 (105985589): myeloid leukemia factor 1 [K15622]
Ss18 (105984639): protein SSXT [K15623]
Ss18l1 (105996301): protein SSXT [K15623]
106001721: protein SSX [K15624]
Nupr1 (105982026): nuclear protein 1 [K15626]
Aspscr1 (105998446): tether containing UBX domain for GLUT4 [K15627]
Birc2 (105980764): baculoviral IAP repeat-containing protein 2 [K16060]
Hoxa10 (105991772): homeobox protein Hox-A10 isoform X1 [K17443]
Id2 (105983621): DNA-binding protein inhibitor ID-2 [K17693]
Dusp6 (105989710): dual specificity protein phosphatase 6 isoform X1 [K21946; EC 3.1.3.16, 3.1.3.48]
Hoxa9 (105991773): homeobox protein Hox-A9 [K21950]
Hoxa11 (105991731): homeobox protein Hox-A11 isoform X1 [K21951]
Bcl11b (105983309): B-cell lymphoma\/leukemia 11B [K22046]
105987711: B-cell lymphoma\/leukemia 11B-like [K22046]

Name of this pathway: Transcriptional misregulation in cancer - Dipodomys ordii (Ord's kangaroo rat)
KEGG pathway dord05202
Class: Human Diseases > Cancer: overview

In tumor cells, genes encoding transcription factors (TFs) are often amplified, deleted, rearranged via chromosomal translocation and inversion, or subjected to point mutations that result in a gain- or loss-of- function. In hematopoietic cancers and solid tumors, the translocations and inversions increase or deregulate transcription of the oncogene. Recurrent chromosome translocations generate novel fusion oncoproteins, which are common in myeloid cancers and soft-tissue sarcomas. The fusion proteins have aberrant transcriptional function compared to their wild-type counterparts. These fusion transcription factors alter expression of target genes, and thereby result in a variety of altered cellular properties that contribute to the tumourigenic process.
